Carbohydrate-active enzymes of one genome, by CAZy family (locus or protein name [GenBank protein]).
Glycoside Hydrolases (GH) in 13 proteins; GlycosylTransferases (GT) in 11 proteins; Carbohydrate Esterases (CE) in 2 proteins; Carbohydrate-Binding Modules (CBM) in 5 proteins

GH4 (1): ACR72W_00730 [XXH57005.1]
GH13 (4): ACR72W_03550 (PulA) [XXH56357.1]; ACR72W_03525 (PulA) [XXH56353.1]; ACR72W_02190 [XXH57236.1]; ACR72W_00390 [XXH56940.1]
GH25 (1): ACR72W_05160 [XXH56647.1]
GH31 (1): ACR72W_01150 [XXH57044.1]
GH31+CBM32 (1): ACR72W_05985 [XXH56803.1]
GH65 (1): ACR72W_00400 [XXH56942.1]
GH73 (2): ACR72W_04715 [XXH56569.1]; ACR72W_05165 [XXH56648.1]
GT2 (1): ACR72W_06130 [XXH56828.1]
GT4 (3): ACR72W_00985 [XXH57023.1]; ACR72W_00980 [XXH57022.1]; ACR72W_04755 [XXH56576.1]
GT26 (1): ACR72W_04760 [XXH56577.1]
GT28 (1): ACR72W_04100 (MurG) [XXH56458.1]
GT32 (1): ACR72W_04750 [XXH56575.1]
GT51 (2): ACR72W_03270 [XXH57424.1]; ACR72W_01175 [XXH57049.1]
GT119 (2): ACR72W_04210 [XXH56476.1]; ACR72W_02865 [XXH57349.1]
CE9 (2): ACR72W_05980 (NagA) [XXH56802.1]; ACR72W_01320 (NagA) [XXH57076.1]
CBM34+GH13 (1): ACR72W_00395 [XXH56941.1]
CBM41+CBM41+GH13 (1): ACR72W_01245 (PulA) [XXH57061.1]
CBM51+CBM32 (1): ACR72W_05575 [XXH57474.1]

Together, these records describe Lactobacillus iners NVM076S08.